One subsystem of EMBL GEMs Paraburkholderia sacchari LMG 19450, a genome-scale metabolic model of Paraburkholderia sacchari LMG 19450: 3 reactions and 5 genes.
The model file names no subsystems; reactions are grouped by the subsystem or pathway that their identifiers have in BiGG, VMH, KEGG or MetaCyc, so a group may be only a fragment of its pathway.

- CMP + CTP <=> 2 CDP in the cytosol. Adenylate kinase, encoded by WP_035522099.1.
- CTP + DCMP <=> CDP + DCDP in the cytosol. Adenylate kinase, encoded by WP_035522099.1.
- ATP + H+ + Sulfate => Adenosine 5'-phosphosulfate + Diphosphate in the cytosol. Sulfate adenylyltransferase (EC 2.7.7.4), encoded by (WP_035527466.1 and WP_035527655.1) or (WP_035530732.1 and WP_084225791.1).

Genes: WP_035522099.1, WP_035527466.1, WP_035527655.1, WP_035530732.1, WP_084225791.1

Subsystem: Nucleotides